# Glycolysis / Gluconeogenesis - Paenibacillus lentus
KEGG pathway plen00010
Organism: Paenibacillus lentus (Prokaryotes > Bacteria > Bacilli > Paenibacillus)
Derived from the reference map by orthology, which does not show that the pathway is active here.
Class: Metabolism > Carbohydrate metabolism

Glycolysis is the process of converting glucose into pyruvate and generating small amounts of ATP (energy) and NADH (reducing power). It is a central pathway that produces important precursor metabolites: six-carbon compounds of glucose-6P and fructose-6P and three-carbon compounds of glycerone-P, glyceraldehyde-3P, glycerate-3P, phosphoenolpyruvate, and pyruvate. Acetyl-CoA, another important precursor metabolite, is produced by oxidative decarboxylation of pyruvate. When the enzyme genes of this pathway are examined in completely sequenced genomes, the reaction steps of three-carbon compounds from glycerone-P to pyruvate form a conserved core module, which is found in almost all organisms and which sometimes contains operon structures in bacterial genomes. Gluconeogenesis is a synthesis pathway of glucose from noncarbohydrate precursors. It is essentially a reversal of glycolysis with minor variations of alternative paths.

Glycolysis (Embden-Meyerhof pathway), glucose => pyruvate (module M00001, complete in this genome):
(1) alpha-D-Glucose => alpha-D-Glucose 6-phosphate. ATP + alpha-D-Glucose <=> ADP + alpha-D-Glucose 6-phosphate (R01786, EC 2.7.1.2). Catalysed by glucokinase: EIM92_12840, EIM92_03795.
(2) alpha-D-Glucose 6-phosphate <=> D-Fructose 6-phosphate (R13199, EC 5.3.1.9). Catalysed by glucose-6-phosphate isomerase: EIM92_20700.
(3) D-Fructose 6-phosphate => D-Fructose 1,6-bisphosphate. ATP + D-Fructose 6-phosphate <=> ADP + D-Fructose 1,6-bisphosphate (R00756, EC 2.7.1.11). Catalysed by 6-phosphofructokinase 1: pfkA (EIM92_19110).
(4) D-Fructose 1,6-bisphosphate <=> Glycerone phosphate + D-Glyceraldehyde 3-phosphate (R01068, EC 4.1.2.13). Catalysed by fructose-bisphosphate aldolase, class II: fba (EIM92_04055).
(5) Glycerone phosphate <=> D-Glyceraldehyde 3-phosphate. D-Glyceraldehyde 3-phosphate <=> Glycerone phosphate (R01015, EC 5.3.1.1). Catalysed by triosephosphate isomerase (TIM): EIM92_03690.
(6) D-Glyceraldehyde 3-phosphate <=> 3-Phospho-D-glyceroyl phosphate. D-Glyceraldehyde 3-phosphate + Orthophosphate + NAD+ <=> 3-Phospho-D-glyceroyl phosphate + NADH + H+ (R01061, EC 1.2.1.12). Catalysed by glyceraldehyde 3-phosphate dehydrogenase (phosphorylating): gap (EIM92_03700).
(7) 3-Phospho-D-glyceroyl phosphate <=> 3-Phospho-D-glycerate. ATP + 3-Phospho-D-glycerate <=> ADP + 3-Phospho-D-glyceroyl phosphate (R01512, EC 2.7.2.3). Catalysed by phosphoglycerate kinase: EIM92_03695.
(8) 3-Phospho-D-glycerate <=> 2-Phospho-D-glycerate. 2-Phospho-D-glycerate <=> 3-Phospho-D-glycerate (R01518, EC 5.4.2.11, 5.4.2.12). Catalysed by 2,3-bisphosphoglycerate-dependent phosphoglycerate mutase: EIM92_18320, EIM92_18685; 2,3-bisphosphoglycerate-independent phosphoglycerate mutase: EIM92_03685.
(9) 2-Phospho-D-glycerate <=> Phosphoenolpyruvate. 2-Phospho-D-glycerate <=> Phosphoenolpyruvate + H2O (R00658, EC 4.2.1.11). Catalysed by enolase 1/2/3: EIM92_03680.
(10) Phosphoenolpyruvate => Pyruvate. ATP + Pyruvate <=> ADP + Phosphoenolpyruvate (R00200, EC 2.7.1.40). Catalysed by pyruvate kinase: pyk (EIM92_19590).

Pyruvate oxidation, pyruvate => acetyl-CoA (module M00307, complete in this genome):
(1) Pyruvate + Thiamin diphosphate => 2-(alpha-Hydroxyethyl)thiamine diphosphate. Pyruvate + Thiamin diphosphate <=> 2-(alpha-Hydroxyethyl)thiamine diphosphate + CO2 (R00014, EC 1.2.4.1). Catalysed by pyruvate dehydrogenase E1 component subunit alpha: pdhA (EIM92_15555); pyruvate dehydrogenase E1 component subunit beta: EIM92_15560.
(2) 2-(alpha-Hydroxyethyl)thiamine diphosphate + Enzyme N6-(lipoyl)lysine <=> [Dihydrolipoyllysine-residue acetyltransferase] S-acetyldihydrolipoyllysine + Thiamin diphosphate (R03270, EC 1.2.4.1). Catalysed by pyruvate dehydrogenase E1 component subunit alpha: pdhA; pyruvate dehydrogenase E1 component subunit beta: EIM92_15560.
(3) [Dihydrolipoyllysine-residue acetyltransferase] S-acetyldihydrolipoyllysine <=> Acetyl-CoA + Enzyme N6-(dihydrolipoyl)lysine. Acetyl-CoA + Enzyme N6-(dihydrolipoyl)lysine <=> CoA + [Dihydrolipoyllysine-residue acetyltransferase] S-acetyldihydrolipoyllysine (R02569, EC 2.3.1.12). Catalysed by pyruvate dehydrogenase E2 component (dihydrolipoyllysine-residue acetyltransferase): EIM92_15565.
Alternative to steps 1-3: Pyruvate => Acetyl-CoA. Pyruvate + CoA + NAD+ <=> Acetyl-CoA + CO2 + NADH + H+ (R00209, EC 1.2.1.104). Catalysed by pyruvate dehydrogenase E1 component subunit alpha: pdhA; pyruvate dehydrogenase E1 component subunit beta: EIM92_15560; dihydrolipoyl dehydrogenase: lpdA (EIM92_15570), lpdA (EIM92_13715); pyruvate dehydrogenase E2 component (dihydrolipoyllysine-residue acetyltransferase): EIM92_15565. Alternatively: 2 Reduced ferredoxin + Acetyl-CoA + CO2 + 2 H+ <=> 2 Oxidized ferredoxin + Pyruvate + CoA (R01196, EC 1.2.7.1, 1.2.7.11). Catalysed by pyruvate ferredoxin oxidoreductase alpha subunit: EIM92_17375; pyruvate ferredoxin oxidoreductase gamma subunit: EIM92_17380; 2-oxoglutarate/2-oxoacid ferredoxin oxidoreductase subunit alpha: EIM92_17445; 2-oxoglutarate/2-oxoacid ferredoxin oxidoreductase subunit beta: EIM92_17440.
(4) Enzyme N6-(dihydrolipoyl)lysine <=> Enzyme N6-(lipoyl)lysine. Enzyme N6-(dihydrolipoyl)lysine + NAD+ <=> Enzyme N6-(lipoyl)lysine + NADH + H+ (R07618, EC 1.8.1.4). Catalysed by dihydrolipoyl dehydrogenase: lpdA.

Further reactions:
D-Fructose 1,6-bisphosphate => D-Fructose 6-phosphate. D-Fructose 1,6-bisphosphate + H2O <=> D-Fructose 6-phosphate + Orthophosphate (R00762, EC 3.1.3.11). Catalysed by fructose-1,6-bisphosphatase II: glpX (EIM92_10990).
alpha-D-Glucose <=> beta-D-Glucose (R01602, EC 5.1.3.3). Catalysed by aldose 1-epimerase: EIM92_18240, EIM92_08635.
beta-D-Glucose => beta-D-Glucose 6-phosphate. ATP + beta-D-Glucose <=> ADP + beta-D-Glucose 6-phosphate (R01600, EC 2.7.1.2). Catalysed by glucokinase: EIM92_12840, EIM92_03795.
alpha-D-Glucose 6-phosphate <=> beta-D-Glucose 6-phosphate (R02739, EC 5.3.1.9). Catalysed by glucose-6-phosphate isomerase: EIM92_20700.
alpha-D-Glucose 6-phosphate <=> beta-D-Fructose 6-phosphate (R02740, EC 5.3.1.9). Catalysed by glucose-6-phosphate isomerase: EIM92_20700.
Acetate => Acetyl-CoA. ATP + Acetate + CoA <=> AMP + Diphosphate + Acetyl-CoA (R00235, EC 6.2.1.1). Catalysed by acetyl-CoA synthetase: acsA (EIM92_13025).
Acetaldehyde <=> Acetate. Acetaldehyde + NAD+ + H2O <=> Acetate + NADH + H+ (R00710, EC 1.2.1.3). Catalysed by aldehyde dehydrogenase (NAD+): EIM92_16485.
(S)-Lactate <=> Pyruvate. (S)-Lactate + NAD+ <=> Pyruvate + NADH + H+ (R00703, EC 1.1.1.27). Catalysed by L-lactate dehydrogenase: EIM92_15730.
Ethanol <=> Acetaldehyde. Ethanol + NAD+ <=> Acetaldehyde + NADH + H+ (R00754, EC 1.1.1.1). Catalysed by acetaldehyde dehydrogenase / alcohol dehydrogenase: EIM92_13435.
D-Glucose 1-phosphate <=> alpha-D-Glucose 6-phosphate (R00959, EC 5.4.2.2). Catalysed by phosphoglucomutase: EIM92_06445.
D-Glucose => alpha-D-Glucose 6-phosphate. Protein N(pi)-phospho-L-histidine + D-Glucose <=> Protein histidine + alpha-D-Glucose 6-phosphate (R02738, EC 2.7.1.199). Catalysed by glucose PTS system EIICBA or EIICB component: EIM92_10890.
Salicin 6-phosphate => beta-D-Glucose 6-phosphate. Salicin 6-phosphate + H2O <=> Salicyl alcohol + beta-D-Glucose 6-phosphate (R05134, EC 3.2.1.86). Catalysed by 6-phospho-beta-glucosidase: EIM92_09855; 6-phospho-beta-glucosidase: EIM92_19710, EIM92_18785, EIM92_16630.
Arbutin 6-phosphate => beta-D-Glucose 6-phosphate. Arbutin 6-phosphate + H2O <=> Hydroquinone + beta-D-Glucose 6-phosphate (R05133, EC 3.2.1.86). Catalysed by 6-phospho-beta-glucosidase: EIM92_09855; 6-phospho-beta-glucosidase: EIM92_19710, EIM92_18785, EIM92_16630.

Compounds on the reference map, across all species:
Pyruvate; Acetyl-CoA; D-Glucose; Acetate; Oxaloacetate; Thiamin diphosphate; Phosphoenolpyruvate; Acetaldehyde; D-Fructose 6-phosphate; D-Glucose 1-phosphate; Glycerone phosphate; D-Glyceraldehyde 3-phosphate; (S)-Lactate; 3-Phospho-D-glycerate; beta-D-Glucose; 3-Phospho-D-glyceroyl phosphate; alpha-D-Glucose; D-Fructose 1,6-bisphosphate; Ethanol; 2-Phospho-D-glycerate; alpha-D-Glucose 6-phosphate; 2,3-Bisphospho-D-glycerate; beta-D-Glucose 6-phosphate; Salicin; 2-(alpha-Hydroxyethyl)thiamine diphosphate; Arbutin; Arbutin 6-phosphate; Salicin 6-phosphate; Enzyme N6-(lipoyl)lysine; Enzyme N6-(dihydrolipoyl)lysine; [Dihydrolipoyllysine-residue acetyltransferase] S-acetyldihydrolipoyllysine

Modules complete in this genome:
Glycolysis, core module involving three-carbon compounds (M00002)
Glycolysis (Embden-Meyerhof pathway), glucose => pyruvate (M00001)
Pyruvate oxidation, pyruvate => acetyl-CoA (M00307)

Related pathways:
Citrate cycle (TCA cycle); Pentose phosphate pathway; Starch and sucrose metabolism; Pyruvate metabolism; Propanoate metabolism; Carbon fixation by Calvin cycle
